1-deoxy-D-xylulose 5-phosphate biosynthesis in Thalassotalea euphylliae

Class: Metabolic intermediate biosynthesis. Proteins placed by automatic annotation (unreviewed entries).

Sub-pathway: 1-deoxy-D-xylulose 5-phosphate from D-glyceraldehyde 3-phosphate and pyruvate
Step 1 of 1: 1-deoxy-D-xylulose-5-phosphate synthase (EC 2.2.1.7). Genes: dxs (DXX94_15815, A0A3E0U5Q5)
  D-glyceraldehyde 3-phosphate + pyruvate + H(+) = 1-deoxy-D-xylulose 5-phosphate + CO2 [RHEA:12605]
